Folate biosynthesis in Arabidopsis thaliana
Subsystem of Path2Models BMID000000140799, a genome-scale metabolic model of Arabidopsis thaliana. It holds 22 reactions and 21 genes.
The model assigns no subsystems; reactions are grouped by the KEGG pathway of their KEGG reaction, so a group may be only a fragment of its pathway. Arrows are two-way because the pipeline did not curate directions.

reaction | equation | compartment | EC | gene rule | PMID
MNXR14999_i: dihydrofolate:NAD+ oxidoreductase | H(+) + NADH(2-) + folate <=> dihydrofolate(2-) + NAD(+) | intracellular | 1.5.1.3 | THY-1 or THY-2 | -
MNXR14705_i: 5,6,7,8-tetrahydrofolate:NAD+ oxidoreductase | H(+) + NADH(2-) + dihydrofolate(2-) <=> (6S)-5,6,7,8-tetrahydrofolate + NAD(+) | intracellular | 1.5.1.3 | THY-1 or THY-2 | -
MNXR14706_i: 5,6,7,8-tetrahydrofolate:NAD+ oxidoreductase | 2 H(+) + 2 NADH(2-) + folate <=> (6S)-5,6,7,8-tetrahydrofolate + 2 NAD(+) | intracellular | 1.5.1.3 | THY-1 or THY-2 | -
MNXR1561_i: 5,6,7,8-tetrahydrofolate:NADP+ oxidoreductase | H(+) + dihydrofolate(2-) + NADPH <=> NADP(+) + (6S)-5,6,7,8-tetrahydrofolate | intracellular | 1.5.1.3 | THY-1 or THY-2 | -
MNXR2269_i: dihydrofolate:NADP+ oxidoreductase | H(+) + NADPH + folate <=> dihydrofolate(2-) + NADP(+) | intracellular | 1.5.1.3 | THY-1 or THY-2 | -
MNXR32670_i: 7,8-dihydropteroate:L-glutamate ligase (ADP-forming) | H(+) + dihydrofolate(2-) + ADP + phosphate <=> ATP + L-glutamate + 7,8-dihydropteroate | intracellular | 6.3.2.12, 6.3.2.17 | DFC or DFD or DFB or GLA1 | -
MNXR55231_i: 2-amino-4-hydroxy-6-hydroxymethyl-7,8-dihydropteridine-diphosphate:4-aminobenzoate 2-amino-4-hydroxydihydropteridine-6-methenyltransferase | 2-Amino-4-hydroxy-6-hydroxymethyl-7,8-dihydropteridine diphosphate + 4-aminobenzoate <=> diphosphate(3-) + 7,8-dihydropteroate | intracellular | 2.5.1.15 | AT1G69190 or AT4G30000 | -
MNXR1587_i: 2-amino-4-hydroxy-6-hydroxymethyl-7,8-dihydropteridine:4-aminobenzoate 2-amino-4-hydroxydihydropteridine-6-methenyltransferase | H2O + 7,8-dihydropteroate <=> 4-aminobenzoate + 2-amino-6-(hydroxymethyl)-7,8-dihydropteridin-4-ol | intracellular | 2.5.1.15 | AT1G69190 or AT4G30000 | -
MNXR55638_i: ATP:2-amino-4-hydroxy-6-hydroxymethyl-7,8-dihydropteridine 6'-pyrophosphotransferase | H(+) + 2-Amino-4-hydroxy-6-hydroxymethyl-7,8-dihydropteridine diphosphate + AMP <=> ATP + 2-amino-6-(hydroxymethyl)-7,8-dihydropteridin-4-ol | intracellular | 2.7.6.3 | AT1G69190 or AT4G30000 | -
MNXR1567_i: 2-amino-4-hydroxy-6-(D-erythro-1,2,3-trihydroxypropyl)-7,8-dihydropteridine glycolaldehyde-lyase | 7,8-dihydroneopterin <=> glycolaldehyde + 2-amino-6-(hydroxymethyl)-7,8-dihydropteridin-4-ol | intracellular | 4.1.2.25 | FOLB1 or FOLB3 or FOLB2 | -
MNXR61132_i: GTP 8,9-lyase (cyclic pyranopterin monophosphate-forming) | H2O + GTP <=> diphosphate(3-) + cyclic pyranopterin monophosphate hydrate | intracellular | 4.1.99.18 | CNX3 or CNX2 | -
MNXR61133_i: R09395 | cyclic pyranopterin monophosphate hydrate + 2 a sulfur acceptor <=> Molybdopterin | intracellular | - | AT2G43760 or CNX7 | -
MNXR30623_i: chorismate:L-glutamine aminotransferase | chorismate(2-) + L-glutamine zwitterion <=> 4-amino-4-deoxychorismate(1-) + L-glutamate | intracellular | 2.6.1.85 | emb1997 | -
MNXR36005_i: Tetrahydrofolyl-[Glu](n):L-glutamate gamma-ligase (ADP-forming) | Tetrahydrofolyl-[Glu](n) + ATP + L-glutamate <=> Tetrahydrofolyl-[Glu](n) + ADP + phosphate | intracellular | 6.3.2.17 | DFC or DFD or DFB or GLA1 | -
MNXR59617_i: tetrahydropteroyl-poly-gamma-glutamate gamma-glutamylhydrolase | (6S)-5,6,7,8-tetrahydrofolate + L-glutamate <=> Tetrahydrofolyl-[Glu](n) + H2O | intracellular | 3.4.19.9 | GGH1 or GGH3 or GGH2 | -
MNXR55940_i: Tetrahydrofolate:L-glutamate gamma-ligase (ADP-forming) | ATP + (6S)-5,6,7,8-tetrahydrofolate + L-glutamate <=> a tetrahydrofolate-glutamate + ADP + phosphate | intracellular | 6.3.2.17 | DFC or DFD or DFB or GLA1 | -
MNXR14707_i: 5,6,7,8-tetrahydrofolate:NADP+ oxidoreductase | 2 H(+) + 2 NADPH + folate <=> 2 NADP(+) + (6S)-5,6,7,8-tetrahydrofolate | intracellular | 1.5.1.3 | THY-1 or THY-2 | -
MNXR59688_i: 2-Amino-4-hydroxy-6-(erythro-1,2,3-trihydroxypropyl) dihydropteridine triphosphate hydrolase | H(+) + H2O + 7,8-dihydroneopterin 3'-triphosphate(4-) <=> 2,5-Diamino-6-(5'-triphosphoryl-3',4'-trihydroxy-2'-oxopentyl)- amino-4-oxopyrimidine | intracellular | 3.5.4.16 | AT3G07270 | -
MNXR59765_i: 2,5-Diaminopyrimidine nucleoside triphosphate mutase | H(+) + triaminopyrimidine triphosphate <=> 2,5-Diamino-6-(5'-triphosphoryl-3',4'-trihydroxy-2'-oxopentyl)- amino-4-oxopyrimidine | intracellular | 3.5.4.16 | AT3G07270 | -
MNXR59148_i: GTP 8,9-hydrolase | H(+) + H2O + GTP <=> Formamidopyrimidine nucleoside triphosphate | intracellular | 3.5.4.16 | AT3G07270 | -
MNXR59764_i: formamidopyrimidine nucleoside triphosphate amidohydrolase | H2O + Formamidopyrimidine nucleoside triphosphate <=> 2 H(+) + formate + triaminopyrimidine triphosphate | intracellular | 3.5.4.16 | AT3G07270 | -
MNXR603_i: 2-Amino-4-hydroxy-6-(erythro-1,2,3-trihydroxypropyl) dihydropteridine triphosphate phosphohydrolase (alkaline optimum) | 3 H2O + 7,8-dihydroneopterin 3'-triphosphate(4-) <=> 2 H(+) + 3 phosphate + 7,8-dihydroneopterin | intracellular | 3.1.3.1 | AT5G42370 | -